Organism: Parapusillimonas granuli. Proteins placed by automatic annotation (unreviewed entries).

Sub-pathway: isocitrate from oxaloacetate
Step 1 of 2: citrate synthase (unknown stereospecificity) (EC 2.3.3.16); citrate (Si)-synthase (EC 2.3.3.1). Genes: gltA (H0A72_03800, A0A853FUL3)
  oxaloacetate + acetyl-CoA + H2O = citrate + CoA + H(+) [RHEA:16845]
Step 1 of 2: citrate synthase (unknown stereospecificity) (EC 2.3.3.16); citrate (Si)-synthase (EC 2.3.3.1); 2-methylcitrate synthase (EC 2.3.3.5). Genes: prpC (H0A72_03845, A0A853FWA4)
  oxaloacetate + acetyl-CoA + H2O = citrate + CoA + H(+) [RHEA:16845]
  propanoyl-CoA + oxaloacetate + H2O = (2S,3S)-2-methylcitrate + CoA + H(+) [RHEA:23780]
Step 2 of 2: aconitate hydratase (EC 4.2.1.3). Genes: acnA (H0A72_03880, A0A853FRH5), acnA (H0A72_01300, A0A853FTC5), acnA (H0A72_07920, A0A853FTL1), acnA (H0A72_15235, A0A853G7Q1)
  citrate = D-threo-isocitrate [RHEA:10336]
Step 2 of 2: aconitate hydratase (EC 4.2.1.3); 2-methylisocitrate dehydratase (EC 4.2.1.99). Genes: acnB (H0A72_03870, A0A853FXN8)
  citrate = D-threo-isocitrate [RHEA:10336]
  (2S,3R)-3-hydroxybutane-1,2,3-tricarboxylate = 2-methyl-cis-aconitate + H2O [RHEA:17941]

Sub-pathway: succinate from succinyl-CoA (ligase route)
Step 1 of 1: succinate--CoA ligase (ADP-forming) (EC 6.2.1.5); succinate--CoA ligase (GDP-forming) (EC 6.2.1.4). Genes: sucC (H0A72_16960, A0A853FY13), sucD (H0A72_16965, A0A853FY84)
  succinate + ATP + CoA = succinyl-CoA + ADP + phosphate [RHEA:17661]
  GTP + succinate + CoA = succinyl-CoA + GDP + phosphate [RHEA:22120]

Sub-pathway: fumarate from succinate (eukaryal route)
Step 1 of 1: succinate dehydrogenase (EC 1.3.5.1). Genes: H0A72_03815 (A0A853G0S9)
  a quinone + succinate = fumarate + a quinol [RHEA:40523]

Sub-pathway: (S)-malate from fumarate
Step 1 of 1: fumarate hydratase (EC 4.2.1.2). Genes: fumC (H0A72_18590, A0A853G385)
  (S)-malate = fumarate + H2O [RHEA:12460]

Not placed at a step:
Other members. Genes: sdhD (H0A72_03820, A0A853FXM7), sdhD (H0A72_08110, A0A853G056), H0A72_16595 (A0A853G234)

Pathway: tricarboxylic acid cycle (carbohydrate metabolism) in Parapusillimonas granuli.
